Methylglyoxal degradation in Teratosphaeria nubilosa

Class: Secondary metabolite metabolism. Proteins placed by automatic annotation (unreviewed entries).

Sub-pathway: (R)-lactate from methylglyoxal
Step 1 of 2: lactoylglutathione lyase (EC 4.4.1.5). Genes: EJ03DRAFT_324803 (A0A6G1LJP3)
  (R)-S-lactoylglutathione = methylglyoxal + glutathione [RHEA:19069]
Step 2 of 2: hydroxyacylglutathione hydrolase (EC 3.1.2.6). Genes: EJ03DRAFT_328902 (A0A6G1L465)
  an S-(2-hydroxyacyl)glutathione + H2O = a 2-hydroxy carboxylate + glutathione + H(+) [RHEA:21864]
